One subsystem of AGORA2 Haemophilus parainfluenzae HK2019, a genome-scale metabolic model of Haemophilus parainfluenzae HK2019, version 2.01: 18 reactions and 28 genes.
Reactions are grouped by the subsystem they have in other AGORA2 strains.

reaction | equation | compartment | EC | gene rule | PMID
(R)-Acetoin racemase | (R)-Acetoin <-> (S)-Acetoin | cytoplasm | - | WP_005697440.1 or HMPREF1119_RS00415 | -
2-Oxogluterate synthase | CO2 + NADH + Succinyl-CoA -> 2-Oxoglutarate + CoA + NAD+ | cytoplasm | 1.2.4.2, 1.8.1.4, 2.3.1.61 | HMPREF1119_RS07255 or HMPREF1119_RS07260 | -
alcohol dehydrogenase (butanol) | butanol + NAD+ <-> Butanal + H+ + NADH | cytoplasm | 1.1.1.- | unknown gene and HMPREF1119_RS04880 | -
S lactate acetaldehyde lyase formate forming | L-lactate -> Acetaldehyde + Formate | cytoplasm | - | HMPREF1119_RS03625 | -
L-Lactate dehydrogenase, irreversible | 2 Ferricytochrome c + L-lactate -> 2 Ferrocytochrome C + 2 H+ + Pyruvate | cytoplasm | - | HMPREF1119_RS04570 | -
2-aceto-2-hydroxybutanoate synthase | 2-Oxobutanoate + H+ + Pyruvate -> (S)-2-Aceto-2-hydroxybutanoate + CO2 | cytoplasm | 2.2.1.6 | WP_005698568.1 or WP_005699285.1 | -
pyruvate formate lyase | CoA + Pyruvate -> Acetyl-CoA + Formate | cytoplasm | 2.3.1.54 | HMPREF1119_RS04980 or HMPREF1119_RS00885 or HMPREF1119_RS04985 | -
Acetyl-CoA:carbon-dioxide ligase (ADP-forming) | Acetyl-CoA + Carboxybiotin-carboxyl-carrier protein -> Holocarboxylase (biotin covalent bound to Lys residue of apoC) + Malonyl-CoA | cytoplasm | 6.4.1.2 | HMPREF1119_RS04295 and HMPREF1119_RS06550 | -
phosphotransacetylase | Acetyl-CoA + phosphate <-> Acetyl phosphate + CoA | cytoplasm | 2.3.1.8 | HMPREF1119_RS08185 or WP_005697525.1 | -
acetate kinase | Acetate + ATP <-> Acetyl phosphate + ADP | cytoplasm | 2.7.2.1 | HMPREF1119_RS08180 or WP_005697495.1 | -
acylphosphatase (2) | Acetyl phosphate + H2O -> Acetate + H+ + phosphate | cytoplasm | 3.6.1.7 | HMPREF1119_RS07610 | -
L-Lactate dehydrogenase (ubiquinone) | L-lactate + Ubiquinone-8 -> Pyruvate + Ubiquinol-8 | cytoplasm | 1.1.2.3 | HMPREF1119_RS04570 | -
L-Lactate dehydrogenase (menaquinone) | L-lactate + Menaquinone 8 -> Menaquinol 8 + Pyruvate | cytoplasm | 1.1.2.3 | HMPREF1119_RS04570 | -
Malic Enzyme (NADP) | L-malate + NADP+ -> CO2 + NADPH + Pyruvate | cytoplasm | 1.1.1.40 | HMPREF1119_RS02180 | -
Methylglyoxal Synthase | Dihydroxyacetone phosphate -> methylglyoxal + phosphate | cytoplasm | 4.2.3.3 | WP_005698227.1 or HMPREF1119_RS06070 | -
Lactoylglutathione Lyase | Reduced glutathione + methylglyoxal -> (R)-S-lactoylglutathionate(1-) | cytoplasm | 4.4.1.5 | HMPREF1119_RS04210 or WP_005697158.1 | -
Hydroxyacylglutathione Hydrolase | H2O + (R)-S-lactoylglutathionate(1-) -> Reduced glutathione + H+ + D-lactate | cytoplasm | 3.1.2.6 | WP_005698249.1 or HMPREF1119_RS06150 | -
phosphoenolpyruvate carboxylase, reversible | H+ + Oxaloacetate + phosphate <-> CO2 + H2O + Phosphoenolpyruvate | cytoplasm | 4.1.1.31 | HMPREF1119_RS09530 or WP_005697631.1 | -

Subsystem: Pyruvate metabolism